Cholesterol metabolism in Euroglyphus maynei

Class: Steroid metabolism. Proteins placed by automatic annotation (unreviewed entries).

Member: adrenodoxin-NADP(+) reductase (EC 1.18.1.6). Genes: BLA29_000054 (A0A1Y3B574)
  2 reduced [adrenodoxin] + NADP(+) + H(+) = 2 oxidized [adrenodoxin] + NADPH [RHEA:42312]
